Organism: Musa acuminata
Source: MapMan bin assignment (PLAZA 5.0)

Genes assigned to this bin (2):
- Ma08_g19610
- Ma06_g31240

MapMan bin: Photosynthesis > photorespiration > aminotransferase activities > glutamate-glyoxylate transaminase
Identifier: 1.3.3.1
Parent bin: Photosynthesis > photorespiration > aminotransferase activities
